A KEGG organism pathway
Organism: Rhodocaloribacter litoris (Prokaryotes > Bacteria > Rhodothermota > Rhodocaloribacter)
Derived from the reference map by orthology, which does not show that the pathway is active here.
Only part of this genome's gene assignments is listed here.

[Reactions]
- 2-Oxo-2,3-dihydrofuran-5-acetate => 3-Oxoadipate. 2-Oxo-2,3-dihydrofuran-5-acetate + H2O <=> 3-Oxoadipate (R02991, EC 3.1.1.24). Catalysed by 3-oxoadipate enol-lactonase: pcaD (GQ464_000105).
- Catechol => 2-Hydroxymuconate semialdehyde. Catechol + Oxygen <=> 2-Hydroxymuconate semialdehyde (R00816, EC 1.13.11.2). Catalysed by catechol 2,3-dioxygenase: GQ464_016345.
- 2-Hydroxymuconate semialdehyde => 2-Hydroxymuconate. 2-Hydroxymuconate semialdehyde + NAD+ + H2O <=> 2-Hydroxymuconate + NADH + H+ (R02762, EC 1.2.1.85). Catalysed by aminomuconate-semialdehyde/2-hydroxymuconate-6-semialdehyde dehydrogenase: GQ464_001790.
- 3-Oxoadipyl-CoA => Succinyl-CoA + Acetyl-CoA. Succinyl-CoA + Acetyl-CoA <=> CoA + 3-Oxoadipyl-CoA (R00829, EC 2.3.1.16, 2.3.1.174). Catalysed by acetyl-CoA acyltransferase: GQ464_014270; 3-oxoadipyl-CoA thiolase: pcaF (GQ464_004675).
- 3,4-Dihydroxybenzoate => 3-Carboxy-cis,cis-muconate. 3,4-Dihydroxybenzoate + Oxygen <=> 3-Carboxy-cis,cis-muconate (R01631, EC 1.13.11.3). Catalysed by protocatechuate 3,4-dioxygenase, alpha subunit: pcaG (GQ464_000125); protocatechuate 3,4-dioxygenase, beta subunit: pcaH (GQ464_000120).
- 3-Carboxy-cis,cis-muconate => 2-Carboxy-2,5-dihydro-5-oxofuran-2-acetate. 2-Carboxy-2,5-dihydro-5-oxofuran-2-acetate <=> 3-Carboxy-cis,cis-muconate (R03307, EC 5.5.1.2). Catalysed by 3-carboxy-cis,cis-muconate cycloisomerase: pcaB (GQ464_000130).
- 2-Carboxy-2,5-dihydro-5-oxofuran-2-acetate <=> 2-Oxo-2,3-dihydrofuran-5-acetate. 2-Carboxy-2,5-dihydro-5-oxofuran-2-acetate <=> 2-Oxo-2,3-dihydrofuran-5-acetate + CO2 (R03470, EC 4.1.1.44). Catalysed by 4-carboxymuconolactone decarboxylase: pcaC (GQ464_000115).
- 4-Hydroxybenzoate <=> 3,4-Dihydroxybenzoate. 4-Hydroxybenzoate + Oxygen + NADPH + H+ <=> 3,4-Dihydroxybenzoate + NADP+ + H2O (R01298, EC 1.14.13.2). Catalysed by p-hydroxybenzoate 3-monooxygenase: pobA (GQ464_000100).
- 3-Hydroxypimeloyl-CoA => 3-Oxopimeloyl-CoA. 3-Hydroxypimeloyl-CoA + NAD+ <=> 3-Oxopimeloyl-CoA + NADH + H+ (R05305, EC 1.1.1.35). Catalysed by 3-hydroxyacyl-CoA dehydrogenase: GQ464_014265.
- 3-Oxopimeloyl-CoA => Glutaryl-CoA. 3-Oxopimeloyl-CoA + CoA <=> Glutaryl-CoA + Acetyl-CoA (R05586, EC 2.3.1.16). Catalysed by acetyl-CoA acyltransferase: GQ464_014270.
- Glutaryl-CoA => Crotonoyl-CoA. Glutaryl-CoA + Electron-transferring flavoprotein <=> Crotonoyl-CoA + Reduced electron-transferring flavoprotein + CO2 (R02488, EC 1.3.8.6). Catalysed by glutaryl-CoA dehydrogenase: GQ464_015925.
- (S)-3-Hydroxybutanoyl-CoA => Acetoacetyl-CoA. (S)-3-Hydroxybutanoyl-CoA + NADP+ <=> Acetoacetyl-CoA + NADPH + H+ (R01976, EC 1.1.1.157). Catalysed by 3-hydroxybutyryl-CoA dehydrogenase: GQ464_004685.
- Acetoacetyl-CoA => Acetyl-CoA. 2 Acetyl-CoA <=> CoA + Acetoacetyl-CoA (R00238, EC 2.3.1.16, 2.3.1.9). Catalysed by acetyl-CoA C-acetyltransferase: GQ464_001170; acetyl-CoA acyltransferase: GQ464_014270.
- 3-Sulfocatechol => 2-Hydroxymuconate. 3-Sulfocatechol + Oxygen + H2O <=> 2-Hydroxymuconate + Sulfite (R07795, EC 1.13.11.2). Catalysed by catechol 2,3-dioxygenase: GQ464_016345.

This pathway is Benzoate degradation - Rhodocaloribacter litoris.
KEGG pathway rlo00362
Class: Metabolism > Xenobiotics biodegradation and metabolism
